Streptomycin biosynthesis in unclassified Evtepia (metagenomic species pangenome msp_1091)
Subsystem of Gut microbiome atlas model msp_1091, a genome-scale metabolic model of unclassified Evtepia (metagenomic species pangenome msp_1091). It holds 3 reactions.
The model file names no subsystems; reactions are grouped by the subsystem or pathway that their identifiers have in BiGG, VMH, KEGG or MetaCyc, so a group may be only a fragment of its pathway.

- ATP + D-Glucose → ADP + D-glucose-6-phosphate in the cytosol. ATP:D-glucose 6-phosphotransferase (EC 2.7.1.1, 2.7.1.2), no gene assigned.
- H2O + Inositol 3-phosphate → Phosphate + H+ + L-Inositol in the cytosol. 1D-myo-Inositol 3-phosphate phosphahydrolase (EC 3.1.3.25), no gene assigned.
- Glucose-1-phosphate + TTP ⇌ PPi + dTDPglucose in the cytosol. dTTP:alpha-D-glucose-1-phosphate thymidylyltransferase (EC 2.7.7.24, 2.7.7.33), no gene assigned.